Pathway: Nucleotide excision repair - Triplophysa dalaica
KEGG pathway tdw03420
Organism: Triplophysa dalaica (Eukaryotes > Animals > Fishes > Cypriniformes)
The steps and any description are KEGG's general ones. This genome's genes are matched to them by orthology.
Class: Genetic Information Processing > Replication and repair

Genes
cdk7 (130419395): cyclin-dependent kinase 7 [K02202; EC 2.7.11.22, 2.7.11.23]
pole (130420005): DNA polymerase epsilon catalytic subunit A [K02324; EC 2.7.7.7]
pole2 (130436596): DNA polymerase epsilon subunit 2 [K02325; EC 2.7.7.7]
pole3 (130420072): DNA polymerase epsilon subunit 3 [K02326; EC 2.7.7.7]
pold1 (130425721): DNA polymerase delta catalytic subunit [K02327; EC 2.7.7.7]
pold2 (130406899): DNA polymerase delta subunit 2 [K02328]
polr2a (130438900): DNA-directed RNA polymerase II subunit RPB1 [K03006; EC 2.7.7.6]
polr2l (130425498): DNA-directed RNA polymerases I, II, and III subunit RPABC5 [K03007]
polr2j (130419414): DNA-directed RNA polymerase II subunit RPB11 [K03008]
polr2b (130438170): DNA-directed RNA polymerase II subunit RPB2 [K03010; EC 2.7.7.6]
polr2c (130414231): DNA-directed RNA polymerase II subunit RPB3 [K03011]
polr2d (130417845): DNA-directed RNA polymerase II subunit RPB4 [K03012]
polr2eb (130430620): DNA-directed RNA polymerases I, II, and III subunit RPABC1 [K03013]
polr2g (130438034): DNA-directed RNA polymerase II subunit RPB7 [K03015]
polr2h (130430075): DNA-directed RNA polymerases I, II, and III subunit RPABC3 [K03016]
polr2i (130435546): DNA-directed RNA polymerase II subunit RPB9 [K03017]
gtf2h1 (130414212): transcription initiation factor TFIIH subunit 1 [K03141]
gtf2h2 (130419642): transcription initiation factor TFIIH subunit 2 [K03142]
gtf2h3 (130419481): transcription initiation factor TFIIH subunit 3 [K03143]
gtf2h4 (130415233): transcription initiation factor TFIIH subunit 4 [K03144]
pold3 (130407952): DNA polymerase delta subunit 3 [K03504]
pold4 (130410489): DNA polymerase delta subunit 4 [K03505]
pole4 (130409923): DNA polymerase epsilon subunit 4 [K03506; EC 2.7.7.7]
rbx1 (130426882): E3 ubiquitin-protein ligase RBX1 [K03868; EC 2.3.2.32]
pcna (130412134): proliferating cell nuclear antigen [K04802]
rpa1 (130429195): replication protein A 70 kDa DNA-binding subunit [K07466]
ddb2 (130435140): DNA damage-binding protein 2 [K10140]
ercc8 (130407002): DNA excision repair protein ERCC-8 [K10570]
cul4a (130410777): LOW QUALITY PROTEIN: cullin-4A [K10609]
cul4b (130437565): cullin-4B [K10609]
ddb1 (130435194): DNA damage-binding protein 1 [K10610]
rpa2 (130432512): replication protein A 32 kDa subunit [K10739]
lig1 (130418483): DNA ligase 1 [K10747; EC 6.5.1.1, 6.5.1.6, 6.5.1.7]
rfc1 (130414098): replication factor C subunit 1 [K10754]
rfc2 (130408009): replication factor C subunit 2 [K10755]
rfc4 (130410207): replication factor C subunit 4 [K10755]
rfc3 (130412008): replication factor C subunit 3 [K10756]
rfc5 (130419035): replication factor C subunit 5 [K10756]
xpc (130439935): xeroderma pigmentosum group C-complementing protein [K10838]
rad23aa (130407555): RAD23 homolog A, nucleotide excision repair protein a [K10839]
rad23b (130407714): UV excision repair protein RAD23 homolog B [K10839]
rad23ab (130430744): RAD23 homolog A, nucleotide excision repair protein b [K10839]
cetn4 (130437803): uncharacterized protein cetn4 [K10840]
cetn2 (130438256): uncharacterized protein cetn2 [K10840]
ercc6 (130431652): DNA excision repair protein ERCC-6 [K10841]
mnat1 (130431552): CDK-activating kinase assembly factor MAT1 [K10842]
ercc3 (130425368): DNA excision repair protein ERCC-3 [K10843; EC 5.6.2.4]
ercc2 (130428969): general transcription and DNA repair factor IIH helicase subunit XPD [K10844; EC 5.6.2.3]
gtf2h5 (130434659): TFIIH basal transcription factor complex TTD-A subunit [K10845]
ercc5 (130439997): DNA excision repair protein ERCC-5 [K10846]
xpa (130408227): DNA-repair protein complementing XP-A cells [K10847]
ercc4 (130438990): DNA repair endonuclease XPF [K10848; EC 3.1.-.-]
ercc1 (130427381): DNA excision repair protein ERCC-1 [K10849]
polr2m (130422945): DNA-directed RNA polymerase II subunit GRINL1A [K21987]
uvssa (130438441): UV-stimulated scaffold protein A [K23720]
